Organism: Methylomonas denitrificans. Proteins placed by automatic annotation (unreviewed entries).

Sub-pathway: sulfite from sulfate
Step 1 of 3: sulfate adenylyltransferase (EC 2.7.7.4). Genes: cysD (JT25_013765, A0A126T634), cysN (JT25_013750, A0A126T6Z3)
  sulfate + ATP + H(+) = adenosine 5'-phosphosulfate + diphosphate [RHEA:18133]
Step 2 of 3: adenylyl-sulfate kinase (EC 2.7.1.25). Genes: cysC (JT25_005055, A0A126T192)
  adenosine 5'-phosphosulfate + ATP = 3'-phosphoadenylyl sulfate + ADP + H(+) [RHEA:24152]

Pathway: hydrogen sulfide biosynthesis (sulfur metabolism) in Methylomonas denitrificans.
